Methylglyoxal degradation in Gluconacetobacter diazotrophicus PA1 5

Class: Secondary metabolite metabolism. Proteins placed by automatic annotation (unreviewed entries).

Sub-pathway: (R)-lactate from methylglyoxal
Step 1 of 2: lactoylglutathione lyase (EC 4.4.1.5). Genes: gloA (GDI2139, A9HKT4)
  (R)-S-lactoylglutathione = methylglyoxal + glutathione [RHEA:19069]
Step 2 of 2: hydroxyacylglutathione hydrolase (EC 3.1.2.6). Genes: gloB (GDI3306, A9H1G0)
  an S-(2-hydroxyacyl)glutathione + H2O = a 2-hydroxy carboxylate + glutathione + H(+) [RHEA:21864]
